cholesterol biosynthesis II (via 24,25-dihydrolanosterol)

Organism: Solanum lycopersicum
Source: LycoCyc Gramene table (computationally predicted pathway/genome database)
The source copy stores no step order; order and directions below are inferred from shared metabolites.

Identifier: PWY66-3
Pathway class: Sterol Biosynthesis
Linked pathways: lanosterol -> cholesterol biosynthesis III (via desmosterol) -> cholesterol biosynthesis I; (2E,6E)-farnesyl diphosphate -> trans,trans-farnesyl diphosphate biosynthesis
Expected taxonomic range: Metazoa
Evidence in the reference record: computational

Summary (from the reference record of this pathway):
The sequence of reactions in the cholesterol biosynthetic pathway may vary. This pathway shows one possible variant of cholesterol biosynthesis. This and other alternate routes exist because reduction of the carbon 24,25 double bond on the hydrocarbon side chain of the sterol ring structure by sterol Δ24-reductase can occur at multiple points in the pathway, giving rise to different intermediates. These intermediates, with or without a double bond in the hydrocarbon side chain, can serve as substrates for the other enzymes in the pathway. However, there is evidence that the preferred point of carbon 24,25 double bond reduction is directly after the isomerization of zymosterol [PMID 9291139], as shown in pathway cholesterol biosynthesis I. In [PMID 11519011] and reviewed in [PMID 11969204].

In the pathway shown here reduction of the carbon 24,25 double bond in the hydrocarbon side chain occurs at the point of lanosterol, producing 24,25-dihydrolanosterol. This compound is a substrate for the next enzyme in the pathway lanosterol 14 α-demethylase (cytochrome P450 51 protein) (reviewed in [PMID 11969204], in [PMID 1872829, 2799854, 3409414, 13965665]). Carbon monoxide has been shown to inhibit this enzyme, causing lanosterol and 24,25-dihydrolanosterol to accumulate [PMID 5073750, 9291139]. The antimycotic drugs ketoconazole and miconazole have also been shown to inhibit lanosterol 14 α-demethylase, resulting in an accumulation of 24,25-dihydrolanosterol [PMID 2043135, 9291139, 3356951]. Other azoles, oxygenated lanosterol derivatives, and their analogs, that inhibit this enzyme (as well as HMG-CoA reductase from the mevalonate pathway I) have been studied as possible cholesterol-lowering drugs [PMID 7626636, 3409414, 8161528, 1940622].

Reactions in order:
1. 24,25-dihydrolanosterol + dioxygen + a reduced [NADPH-hemoprotein reductase] => 4,4-dimethyl-14α-hydroxymethyl-5α-cholesta-8-en-3β-ol + H2O + an oxidized [NADPH-hemoprotein reductase] (EC 1.14.13.70; RXN66-11)
   enzyme: Cytochrome P450 51 (Fragment), encoded by SGN-U594338
   enzyme: Cytochrome P450 51, encoded by SGN-U583117
2. 4,4-dimethyl-14α-hydroxymethyl-5α-cholesta-8-en-3β-ol + dioxygen + a reduced [NADPH-hemoprotein reductase] => 4,4-dimethyl-14α-formyl-5α-cholesta-8-en-3β-ol + 2 H2O + an oxidized [NADPH-hemoprotein reductase] (EC 1.14.13.70; RXN66-12)
   enzyme: Cytochrome P450 51 (Fragment), encoded by SGN-U594338
   enzyme: Cytochrome P450 51, encoded by SGN-U583117
3. 4,4-dimethyl-14α-formyl-5α-cholesta-8-en-3β-ol + dioxygen + a reduced [NADPH-hemoprotein reductase] => 4,4-dimethyl-5-α-cholesta-8,14-dien-3-β-ol + formate + H2O + an oxidized [NADPH-hemoprotein reductase] + H+ (EC 1.14.13.70; RXN66-13)
   enzyme: Cytochrome P450 51 (Fragment), encoded by SGN-U594338
   enzyme: Cytochrome P450 51, encoded by SGN-U583117
4. H+ + 4,4-dimethyl-5-α-cholesta-8,14-dien-3-β-ol + NADPH => 4,4-dimethyl-5α-cholesta-8-en-3-β-ol + NADP+ (EC 1.3.1.70; RXN66-14)
   enzyme: Delta(14)-sterol reductase, encoded by SGN-U582281
5. 4,4-dimethyl-5α-cholesta-8-en-3-β-ol + dioxygen + NAD(P)H <=> 4α-hydroxymethyl-4β-methyl-5α-cholesta-8-en-3β-ol + H2O + NAD(P)+ (EC 1.14.13.72; RXN66-15)
   enzyme: C-4 methylsterol oxidase, encoded by SGN-U571034, SGN-U571035, SGN-U572947
6. 4α-hydroxymethyl-4β-methyl-5α-cholesta-8-en-3β-ol + dioxygen + NAD(P)H <=> 4α-formyl-4β-methyl-5α-cholesta-8-en-3β-ol + 2 H2O + NAD(P)+ (EC 1.14.13.72; RXN66-16)
   enzyme: C-4 methylsterol oxidase, encoded by SGN-U571034, SGN-U571035, SGN-U572947
7. 4α-formyl-4β-methyl-5α-cholesta-8-en-3β-ol + dioxygen + NAD(P)H <=> 4α-carboxy-4β-methyl-5α-cholesta-8-en-3β-ol + H2O + NAD(P)+ (EC 1.14.13.72; RXN66-17)
   enzyme: C-4 methylsterol oxidase, encoded by SGN-U571034, SGN-U571035, SGN-U572947
8. 4α-carboxy-4β-methyl-5α-cholesta-8-en-3β-ol + NAD(P)+ <=> 4α-methyl-5α-cholesta-8-en-3-one + NAD(P)H + CO2 (EC 1.1.1.170; RXN66-18)
   enzyme: Sterol-4-alpha-carboxylate 3-dehydrogenase, decarboxylating, encoded by SGN-U582999, SGN-U583000
9. 4α-methyl-cholesta-8-enol + dioxygen + NAD(P)H <=> 4α-hydroxymethyl-5α-cholesta-8-en-3β-ol + H2O + NAD(P)+ (EC 1.14.13.72; RXN66-20)
   enzyme: C-4 methylsterol oxidase, encoded by SGN-U571034, SGN-U571035, SGN-U572947
10. 4α-hydroxymethyl-5α-cholesta-8-en-3β-ol + dioxygen + NAD(P)H <=> 4α-formyl-5α-cholesta-8-en-3β-ol + 2 H2O + NAD(P)+ (EC 1.14.13.72; RXN66-21)
   enzyme: C-4 methylsterol oxidase, encoded by SGN-U571034, SGN-U571035, SGN-U572947
11. 4α-formyl-5α-cholesta-8-en-3β-ol + dioxygen + NAD(P)H <=> 4α-carboxy-5α-cholesta-8-en-3β-ol + H2O + NAD(P)+ (EC 1.14.13.72; RXN66-22)
   enzyme: C-4 methylsterol oxidase, encoded by SGN-U571034, SGN-U571035, SGN-U572947
12. 4α-carboxy-5α-cholesta-8-en-3β-ol + NAD(P)+ => 5α-cholesta-8-en-3-one + CO2 + NAD(P)H (EC 1.1.1.170; RXN66-23)
   enzyme: Sterol-4-alpha-carboxylate 3-dehydrogenase, decarboxylating, encoded by SGN-U582999, SGN-U583000
13. zymostenol <=> lathosterol (EC 5.3.3.5; RXN66-25)
   enzyme: Probable 3-beta-hydroxysteroid-Delta(8),Delta(7)-isomerase, encoded by SGN-U571338
14. lathosterol + 2 ferrocytochrome b5 + dioxygen + 2 H+ => 7-dehydrocholesterol + 2 ferricytochrome b5 + 2 H2O (EC 1.14.19.20; 1.14.21.6-RXN)
   enzyme: Delta(7)-sterol-C5(6)-desaturase, encoded by SGN-U582073, SGN-U582072
15. 7-dehydrocholesterol + NADPH + H+ => cholesterol + NADP+ (EC 1.3.1.21; RXN66-323)
   enzyme: 7-dehydrocholesterol reductase, encoded by SGN-U563524, SGN-U594788, SGN-U563525

Genes (14): SGN-U594338, SGN-U583117, SGN-U582281, SGN-U571034, SGN-U571035, SGN-U572947, SGN-U582999, SGN-U583000, SGN-U571338, SGN-U582073, SGN-U582072, SGN-U563524, SGN-U594788, SGN-U563525
